Organism: Neisseria cinerea. Proteins placed by automatic annotation (unreviewed entries).

Sub-pathway: D-glycero-alpha-D-manno-heptose 7-phosphate and D-glycero-beta-D-manno-heptose 7-phosphate from sedoheptulose 7-phosphate
Step 1 of 1: D-sedoheptulose-7-phosphate isomerase (EC 5.3.1.28). Genes: gmhA (I6G28_01420, A0A7T3EUW8)
  2 D-sedoheptulose 7-phosphate = D-glycero-alpha-D-manno-heptose 7-phosphate + D-glycero-beta-D-manno-heptose 7-phosphate [RHEA:27489]

Pathway: D-glycero-D-manno-heptose 7-phosphate biosynthesis (carbohydrate biosynthesis) in Neisseria cinerea.
